A KEGG organism pathway
Organism: Leptogranulimonas caecicola (Prokaryotes > Bacteria > Actinomycetota > Leptogranulimonas)
Genes are placed on KEGG's reference pathway by orthology. The organism may not use every step.

Reactions
  Acetone <=> Propan-2-ol. Acetone + NADPH + H+ <=> Propan-2-ol + NADP+ (R01550, EC 1.1.1.80). Catalysed by isopropanol dehydrogenase (NADP+): adh (ATTO_05480).
  Pyruvate => Acetyl-CoA. Acetyl-CoA + Formate <=> CoA + Pyruvate (R00212, EC 2.3.1.54). Catalysed by formate C-acetyltransferase: pflB (ATTO_03190).
  Pyruvate => Acetyl-CoA. 2 Reduced ferredoxin + Acetyl-CoA + CO2 + 2 H+ <=> 2 Oxidized ferredoxin + Pyruvate + CoA (R01196, EC 1.2.7.1). Catalysed by pyruvate-ferredoxin/flavodoxin oxidoreductase: ATTO_00630, poR (ATTO_15340).
  Butanal => Butanoyl-CoA. Butanal + CoA + NAD+ <=> Butanoyl-CoA + NADH + H+ (R01172, EC 1.2.1.10). Catalysed by acetaldehyde dehydrogenase / alcohol dehydrogenase: adhE1 (ATTO_11560).

The pathway described above: Butanoate metabolism - Leptogranulimonas caecicola
KEGG pathway lcal00650
Class: Metabolism > Carbohydrate metabolism
